Lipids in Micromonospora narathiwatensis DSM 45248
Subsystem of EMBL GEMs Micromonospora narathiwatensis DSM 45248, a genome-scale metabolic model of Micromonospora narathiwatensis DSM 45248. It holds 4 reactions and 1 gene.
The model file names no subsystems; reactions are grouped by the subsystem or pathway that their identifiers have in BiGG, VMH, KEGG or MetaCyc, so a group may be only a fragment of its pathway.

1. Acetyl CoA C acyltransferase  decanoyl CoA (ACACT5r_1), EC 2.3.1.16
   Acetyl-CoA + Decanoyl CoA <-> 3-Oxododecanoyl-CoA + Coenzyme A  (cytosol)

2. Acetyl CoA C acyltransferase  dodecanoyl CoA (ACACT6r_1)
   Acetyl-CoA + Dodecanoyl CoA n C120CoA <-> 3-Oxotetradecanoyl-CoA + Coenzyme A  (cytosol)

3. Acyl CoA dehydrogenase  decanoyl CoA (ACOAD4_1), EC 1.1.1, 1.3.99.3
   Nicotinamide adenine dinucleotide + Decanoyl CoA <-> Trans-Dec-2-enoyl-CoA + H+ + Nicotinamide adenine dinucleotide - reduced  (cytosol)
   Genes: WP_091201305.1

4. Acyl CoA dehydrogenase  dodecanoyl CoA (ACOAD5_1)
   Nicotinamide adenine dinucleotide + Dodecanoyl CoA n C120CoA <-> H+ + Nicotinamide adenine dinucleotide - reduced + Trans Dodec 2 enoyl CoA  (cytosol)
   Genes: WP_091201305.1